Organism: Desulfovibrio piger. Proteins placed by automatic annotation (unreviewed entries).

Sub-pathway: FAD from FMN
Step 1 of 1: FAD synthase (EC 2.7.7.2); riboflavin kinase (EC 2.7.1.26). Genes: DESPIGER_2200 (A0A1K1LKK7)
  FMN + ATP + H(+) = FAD + diphosphate [RHEA:17237]
  riboflavin + ATP = FMN + ADP + H(+) [RHEA:14357]

Pathway: FAD biosynthesis (cofactor biosynthesis) in Desulfovibrio piger.
